Coenzyme A biosynthesis in Pontixanthobacter rizhaonensis

Class: Cofactor biosynthesis. Proteins placed by automatic annotation (unreviewed entries).

Sub-pathway: CoA from (R)-pantothenate
Step 1 of 5: pantothenate kinase (EC 2.7.1.33). Genes: coaX (HKD42_05435, A0A848QMX1)
  (R)-pantothenate + ATP = (R)-4'-phosphopantothenate + ADP + H(+) [RHEA:16373]
Step 3 of 5: phosphopantothenoylcysteine decarboxylase (EC 4.1.1.36); phosphopantothenate--cysteine ligase (CTP) (EC 6.3.2.5). Genes: coaBC (HKD42_09560, A0A848QQ96)
  N-[(R)-4-phosphopantothenoyl]-L-cysteine + H(+) = (R)-4'-phosphopantetheine + CO2 [RHEA:16793]
  (R)-4'-phosphopantothenate + L-cysteine + CTP = N-[(R)-4-phosphopantothenoyl]-L-cysteine + CMP + diphosphate + H(+) [RHEA:19397]
Step 4 of 5: pantetheine-phosphate adenylyltransferase (EC 2.7.7.3). Genes: coaD (HKD42_04505, A0A848QKU6)
  (R)-4'-phosphopantetheine + ATP + H(+) = 3'-dephospho-CoA + diphosphate [RHEA:19801]
Step 5 of 5: dephospho-CoA kinase (EC 2.7.1.24). Genes: coaE (HKD42_11375, A0A848QNC6)
  3'-dephospho-CoA + ATP = ADP + CoA + H(+) [RHEA:18245]
